Organism: Fraxinus excelsior (European ash)

Inferred computationally, by protein orthology, from the curated rice pathway; names of forms and residue numbers follow that pathway's proteins.

Steps in order:

Step 1: Arginine decarboxylase
Inputs: L-Arg
Outputs: CO2 + AGM
Compartment: cytosol
Catalyst: Homologues of pyridoxal-dependent decarboxylase protein (LOC_OS06G04070.1), arginine decarboxylase activity (EC 4.1.1.19)
Where:
  L-Arg = L-argininium(1+)
  AGM = agmatinium(2+)
  Homologues of pyridoxal-dependent decarboxylase protein (LOC_OS06G04070.1) = any of FRAEX38873_v2_000000290, FRAEX38873_v2_000205410, FRAEX38873_v2_000170350, FRAEX38873_v2_000000300
Followed by: step 2

Step 2: Agmatine deiminase
Inputs: AGM + H2O
Outputs: NH3 + N-Carbamoylputrescine
Compartment: cytosol
Catalyst: FRAEX38873_v2_000203920, agmatine deiminase activity (EC 3.5.3.12)
Followed by: step 3

Step 3: N-carbamoylputrescine amidase
Inputs: N-Carbamoylputrescine + H2O
Outputs: Putrescine + CO2 + NH3
Compartment: cytosol
Catalyst: Homologues of N-carbamoylputrescine amidase (LOC_OS02G33080.1), N-carbamoylputrescine amidase activity (EC 3.5.1.53)
Where:
  Putrescine = 1,4-butanediammonium
  Homologues of N-carbamoylputrescine amidase (LOC_OS02G33080.1) = any of FRAEX38873_v2_000150190, FRAEX38873_v2_000157420
Leads on, in another pathway, to: Spermidine synthase

Members (7): FRAEX38873_v2_000000290, FRAEX38873_v2_000000300, FRAEX38873_v2_000150190, FRAEX38873_v2_000157420, FRAEX38873_v2_000170350, FRAEX38873_v2_000203920, FRAEX38873_v2_000205410

Pathway: Putrescine biosynthesis II
Plant Reactome R-FEX-1119304; GO: obsolete putrescine biosynthetic process from arginine (GO:0033388)

Part of: Amine and polyamine biosynthesis